Thiamine diphosphate biosynthesis in Pedobacter hiemivivus

Class: Cofactor biosynthesis. Proteins placed by automatic annotation (unreviewed entries).

Sub-pathway: thiamine phosphate from 4-amino-2-methyl-5-diphosphomethylpyrimidine and 4-methyl-5-(2-phosphoethyl)-thiazole
Step 1 of 1: thiamine phosphate synthase (EC 2.5.1.3). Genes: thiE (EZ444_24055, A0A4R0MIG9)
  4-methyl-5-(2-phosphooxyethyl)-thiazole + 4-amino-2-methyl-5-(diphosphooxymethyl)pyrimidine + H(+) = thiamine phosphate + diphosphate [RHEA:22328]
  2-[(2R,5Z)-2-carboxy-4-methylthiazol-5(2H)-ylidene]ethyl phosphate + 4-amino-2-methyl-5-(diphosphooxymethyl)pyrimidine + 2 H(+) = thiamine phosphate + CO2 + diphosphate [RHEA:47844]
  2-(2-carboxy-4-methylthiazol-5-yl)ethyl phosphate + 4-amino-2-methyl-5-(diphosphooxymethyl)pyrimidine + 2 H(+) = thiamine phosphate + CO2 + diphosphate [RHEA:47848]
Step 1 of 1: thiamine phosphate synthase (EC 2.5.1.3). Genes: thiE (EZ444_09350, A0A4R0NDA3)
  4-methyl-5-(2-phosphooxyethyl)-thiazole + 4-amino-2-methyl-5-(diphosphooxymethyl)pyrimidine + H(+) = thiamine phosphate + diphosphate [RHEA:22328]
  2-(2-carboxy-4-methylthiazol-5-yl)ethyl phosphate + 4-amino-2-methyl-5-(diphosphooxymethyl)pyrimidine + 2 H(+) = thiamine phosphate + CO2 + diphosphate [RHEA:47848]
  2-[(2R,5Z)-2-carboxy-4-methylthiazol-5(2H)-ylidene]ethyl phosphate + 4-amino-2-methyl-5-(diphosphooxymethyl)pyrimidine + 2 H(+) = thiamine phosphate + CO2 + diphosphate [RHEA:47844]

Sub-pathway: thiamine diphosphate from thiamine phosphate
Step 1 of 1: thiamine-phosphate kinase (EC 2.7.4.16). Genes: thiL (EZ444_16445, A0A4R0N546)
  thiamine phosphate + ATP = thiamine diphosphate + ADP [RHEA:15913]

Not placed at a step:
Member: phosphomethylpyrimidine synthase (EC 4.1.99.17). Genes: thiC (EZ444_09335, A0A4U1GCX6)
  5-amino-1-(5-phospho-beta-D-ribosyl)imidazole + S-adenosyl-L-methionine = 4-amino-2-methyl-5-(phosphooxymethyl)pyrimidine + CO + 5'-deoxyadenosine + formate + L-methionine + 3 H(+) [RHEA:24840]
Member: thiazole synthase (EC 2.8.1.10). Genes: thiG (EZ444_09355, A0A4R0NCU9)
  [ThiS sulfur-carrier protein]-C-terminal-Gly-aminoethanethioate + 2-iminoacetate + 1-deoxy-D-xylulose 5-phosphate = [ThiS sulfur-carrier protein]-C-terminal Gly-Gly + 2-[(2R,5Z)-2-carboxy-4-methylthiazol-5(2H)-ylidene]ethyl phosphate + 2 H2O + H(+) [RHEA:26297]
